Organism: Streptococcus equinus ATCC 700338. Proteins placed by automatic annotation (unreviewed entries).

Member: glycerol-3-phosphate dehydrogenase [NAD(P)(+)] (EC 1.1.1.94); glycerol-3-phosphate dehydrogenase (NAD(+)) (EC 1.1.1.8). Genes: gpsA (HMPREF9319_1908, E0PGD5)
  sn-glycerol 3-phosphate + NAD(+) = dihydroxyacetone phosphate + NADH + H(+) [RHEA:11092]
  sn-glycerol 3-phosphate + NADP(+) = dihydroxyacetone phosphate + NADPH + H(+) [RHEA:11096]

Pathway: glycerophospholipid metabolism (membrane lipid metabolism) in Streptococcus equinus ATCC 700338.
